Peptidoglycan biosynthesis in Paenarthrobacter aurescens

Class: Cell wall biogenesis. Proteins placed by automatic annotation (unreviewed entries).

Member: D-alanine--D-alanine ligase (EC 6.3.2.4). Genes: ddl (AAU01_32080, A0A4Y3NGX4)
  2 D-alanine + ATP = D-alanyl-D-alanine + ADP + phosphate + H(+) [RHEA:11224]
Member: UDP-N-acetylmuramate dehydrogenase (EC 1.3.1.98). Genes: murB (AAU01_07200, A0A4Y3NC37)
  UDP-N-acetyl-alpha-D-muramate + NADP(+) = UDP-N-acetyl-3-O-(1-carboxyvinyl)-alpha-D-glucosamine + NADPH + H(+) [RHEA:12248]
Member: glutamate racemase (EC 5.1.1.3). Genes: murI (AAU01_12080, A0A4Y3NB02)
  L-glutamate = D-glutamate [RHEA:12813]
Member: UDP-N-acetylmuramoyl-L-alanine--D-glutamate ligase (EC 6.3.2.9). Genes: murD (AAU01_29730, A0A4Y3NMC0)
  UDP-N-acetyl-alpha-D-muramoyl-L-alanine + D-glutamate + ATP = UDP-N-acetyl-alpha-D-muramoyl-L-alanyl-D-glutamate + ADP + phosphate + H(+) [RHEA:16429]
Member: UDP-N-acetylglucosamine 1-carboxyvinyltransferase (EC 2.5.1.7). Genes: murA (AAU01_32050, A0A4Y3NF02)
  phosphoenolpyruvate + UDP-N-acetyl-alpha-D-glucosamine = UDP-N-acetyl-3-O-(1-carboxyvinyl)-alpha-D-glucosamine + phosphate [RHEA:18681]
Member: UDP-N-acetylmuramate--L-alanine ligase (EC 6.3.2.8). Genes: murC (AAU01_29760, A0A4Y3NMP7)
  UDP-N-acetyl-alpha-D-muramate + L-alanine + ATP = UDP-N-acetyl-alpha-D-muramoyl-L-alanine + ADP + phosphate + H(+) [RHEA:23372]
Member: UDP-N-acetylmuramoyl-tripeptide--D-alanyl-D-alanine ligase (EC 6.3.2.10). Genes: murF (AAU01_29710, A0A4Y3NM03)
  D-alanyl-D-alanine + UDP-N-acetyl-alpha-D-muramoyl-L-alanyl-gamma-D-glutamyl-meso-2,6-diaminopimelate + ATP = UDP-N-acetyl-alpha-D-muramoyl-L-alanyl-gamma-D-glutamyl-meso-2,6-diaminopimeloyl-D-alanyl-D-alanine + ADP + phosphate + H(+) [RHEA:28374]
Member: phospho-N-acetylmuramoyl-pentapeptide-transferase (EC 2.7.8.13). Genes: mraY (AAU01_29720, A0A4Y3NGL3)
  UDP-N-acetyl-alpha-D-muramoyl-L-alanyl-gamma-D-glutamyl-meso-2,6-diaminopimeloyl-D-alanyl-D-alanine + di-trans,octa-cis-undecaprenyl phosphate = di-trans,octa-cis-undecaprenyl diphospho-N-acetyl-alpha-D-muramoyl-L-alanyl-D-glutamyl-meso-2,6-diaminopimeloyl-D-alanyl-D-alanine + UMP [RHEA:28386]
Member: undecaprenyldiphospho-muramoylpentapeptide beta-N-acetylglucosaminyltransferase (EC 2.4.1.227). Genes: murG (AAU01_29750, A0A4Y3NEE6)
  di-trans,octa-cis-undecaprenyl diphospho-N-acetyl-alpha-D-muramoyl-L-alanyl-D-glutamyl-meso-2,6-diaminopimeloyl-D-alanyl-D-alanine + UDP-N-acetyl-alpha-D-glucosamine = di-trans,octa-cis-undecaprenyl diphospho-[N-acetyl-alpha-D-glucosaminyl-(1->4)]-N-acetyl-alpha-D-muramoyl-L-alanyl-D-glutamyl-meso-2,6-diaminopimeloyl-D-alanyl-D-alanine + UDP + H(+) [RHEA:31227]
Member: lipid II isoglutaminyl synthase (glutamine-hydrolyzing) (EC 6.3.5.13); glutaminase (EC 3.5.1.2). Genes: gatD (AAU01_21550, A0A4Y3NC28)
  beta-D-GlcNAc-(1->4)-Mur2Ac(oyl-L-Ala-gamma-D-Glu-L-Lys-D-Ala-D-Ala)-di-trans,octa-cis-undecaprenyl diphosphate + L-glutamine + ATP + H2O = beta-D-GlcNAc-(1->4)-Mur2Ac(oyl-L-Ala-D-isoglutaminyl-L-Lys-D-Ala-D-Ala)-di-trans,octa-cis-undecaprenyl diphosphate + L-glutamate + ADP + phosphate + H(+) [RHEA:57928]
  L-glutamine + H2O = L-glutamate + NH4(+) [RHEA:15889]
Member: lipid II isoglutaminyl synthase (glutamine-hydrolyzing) (EC 6.3.5.13). Genes: murT (AAU01_21540, A0A4Y3NL13)
  beta-D-GlcNAc-(1->4)-Mur2Ac(oyl-L-Ala-gamma-D-Glu-L-Lys-D-Ala-D-Ala)-di-trans,octa-cis-undecaprenyl diphosphate + L-glutamine + ATP + H2O = beta-D-GlcNAc-(1->4)-Mur2Ac(oyl-L-Ala-D-isoglutaminyl-L-Lys-D-Ala-D-Ala)-di-trans,octa-cis-undecaprenyl diphosphate + L-glutamate + ADP + phosphate + H(+) [RHEA:57928]
  beta-D-GlcNAc-(1->4)-Mur2Ac(oyl-L-Ala-gamma-D-O-P-Glu-L-Lys-D-Ala-D-Ala)-di-trans,octa-cis-undecaprenyl diphosphate + NH4(+) = beta-D-GlcNAc-(1->4)-Mur2Ac(oyl-L-Ala-D-isoglutaminyl-L-Lys-D-Ala-D-Ala)-di-trans,octa-cis-undecaprenyl diphosphate + phosphate + H(+) [RHEA:57932]
  beta-D-GlcNAc-(1->4)-Mur2Ac(oyl-L-Ala-gamma-D-Glu-L-Lys-D-Ala-D-Ala)-di-trans,octa-cis-undecaprenyl diphosphate + ATP = beta-D-GlcNAc-(1->4)-Mur2Ac(oyl-L-Ala-gamma-D-O-P-Glu-L-Lys-D-Ala-D-Ala)-di-trans,octa-cis-undecaprenyl diphosphate + ADP [RHEA:59488]
Other members. Genes: AAU01_14750 (A0A4Y3NA35), murE (AAU01_29700, A0A4Y3NIB7)
